Pathway: Homologous recombination - Morus notabilis
KEGG pathway mnt03440
Organism: Morus notabilis (Eukaryotes > Plants > Eudicots > Mulberry family)
Genes are placed on KEGG's reference pathway by orthology. The organism may not use every step.
Only part of this genome's gene assignments is listed here.
Class: Genetic Information Processing > Replication and repair

Interactions and regulation (reference wiring, genes placed by orthology)
* Key: -> activation, -| inhibition, => induced expression, =| repressed expression, --- binding, -+- dissociation, ..> indirect effect, -/- lost interaction, ... state change.
* 21409478 [RAD50] --- 21401703 [MRE11]
* 21409478 [RAD50] is linked to 21407869 [NBN] (relation type not given)
* 21407586 [BRIP1] --- 21385497 [TOPBP1]/21396576 [TOPBP1]
* 21402467 [BABAM] --- 21399130 [BRE]; 21385482 [BRCC3]
* 21392813 [BRCA2] --- 21394214 [SHFM1]

Genes
* 21392972: probable polyribonucleotide nucleotidyltransferase 1, chloroplastic [K00962; EC 2.7.7.8]
* 21403430: polyribonucleotide nucleotidyltransferase 2, mitochondrial [K00962; EC 2.7.7.8]
* 21384941: cell division control protein 2 homolog [K02206; EC 2.7.11.22]
* 21385541: cell division control protein 2 homolog isoform X2 [K02206; EC 2.7.11.22]
* 21390372: cell division control protein 2 homolog [K02206; EC 2.7.11.22]
* 21397004: cell division control protein 2 homolog A [K02206; EC 2.7.11.22]
* 21399695: DNA replication licensing factor MCM5 [K02209; EC 5.6.2.3]
* 21393072: DNA replication licensing factor MCM7 [K02210; EC 5.6.2.3]
* 21409547: DNA replication licensing factor MCM4 [K02212; EC 5.6.2.3]
* 112095305: DNA polymerase delta catalytic subunit-like [K02327; EC 2.7.7.7]
* 21403563: DNA polymerase delta catalytic subunit [K02327; EC 2.7.7.7]
* 21391287: DNA polymerase delta small subunit isoform X1 [K02328]
* 21400795: DNA polymerase I B, chloroplastic/mitochondrial [K02335; EC 2.7.7.7]
* 21391181: DNA replication licensing factor MCM2 [K02540; EC 5.6.2.3]
* 21404548: DNA replication licensing factor MCM3 [K02541; EC 5.6.2.3]
* 112091254: LOW QUALITY PROTEIN: DNA replication licensing factor MCM6 [K02542; EC 5.6.2.3]
* 21400754: uncharacterized protein LOC21400754 isoform X1 [K02830; EC 3.1.11.2]
* 21405102: uncharacterized protein LOC21405102 [K03111]
* 21388432: DNA topoisomerase 3-alpha [K03165; EC 5.6.2.1]
* 21402836: DNA topoisomerase 3-beta [K03165; EC 5.6.2.1]
* 21384550: uncharacterized protein LOC21384550 isoform X1 [K03504]
* 21386201: uncharacterized protein LOC21386201 [K03504]
* 21402579: DNA polymerase delta subunit 4 [K03505]
* 112090327: DNA repair protein recA homolog 3, mitochondrial isoform X1 [K03553]
* 21394592: DNA repair protein recA homolog 1, chloroplastic [K03553]
* 21405498: LOW QUALITY PROTEIN: uncharacterized protein LOC21405498 [K03654; EC 5.6.2.4]
* 21400355: ATP-dependent DNA helicase homolog RECG, chloroplastic isoform X1 [K03655; EC 5.6.2.4]
* 21402505: DNA repair protein RAD51 homolog [K04482]
* 21398136: LOW QUALITY PROTEIN: serine/threonine-protein kinase ATM [K04728; EC 2.7.11.1]
* 21389523: serine/threonine-protein kinase ATR [K06640; EC 2.7.11.1]
* 21409297: cell cycle checkpoint protein RAD17 isoform X1 [K06662]
* 112090334: replication protein A 70 kDa DNA-binding subunit A [K07466]
* 21390529: replication protein A 70 kDa DNA-binding subunit B [K07466]
* 21410755: replication protein A 70 kDa DNA-binding subunit A [K07466]
* 21387418: DNA mismatch repair protein MLH1 [K08734]
* 21393076: DNA mismatch repair protein MSH6 [K08737]
* 21403705: DNA mismatch repair protein MSH7 [K08737]
* 21392813: protein BREAST CANCER SUSCEPTIBILITY 2 homolog B [K08775]
* 21391975: crossover junction endonuclease MUS81 isoform X1 [K08991; EC 3.1.22.-]
* 21388301: ubiquitin-conjugating enzyme E2 36 [K10580; EC 2.3.2.23]
* 21401631: ubiquitin-conjugating enzyme E2 36 [K10580; EC 2.3.2.23]
* 21389392: BRCA1-associated RING domain protein 1 [K10683]
* 21398988: BRCA1-associated RING domain protein 1 [K10683]
* 21402696: protein BREAST CANCER SUSCEPTIBILITY 1 homolog [K10683]
* 112092748: ubiquitin-conjugating enzyme E2 variant 1B-like [K10704]
* 112094333: ubiquitin-conjugating enzyme E2 variant 1A [K10704]
* 21401811: ubiquitin-conjugating enzyme E2 variant 1D isoform X1 [K10704]
* 21385497: BRCT domain-containing protein At4g02110 [K10728]
* 21396576: DNA topoisomerase 2-binding protein 1 [K10728]
* 21390157: ATP-dependent DNA helicase Q-like 5 [K10730; EC 5.6.2.4]
* 21387928: replication protein A 32 kDa subunit A isoform X1 [K10739]
* 21396051: replication protein A 32 kDa subunit B [K10739]
* 112091086: replication protein A 14 kDa subunit B-like isoform X1 [K10740]
* 21406632: DNA replication ATP-dependent helicase\/nuclease DNA2 [K10742; EC 5.6.2.3, 3.1.-.-]
* 21398708: exonuclease 1 [K10746; EC 3.1.-.-]
* 21400401: exonuclease 1 [K10746; EC 3.1.-.-]
* 21403526: DNA ligase 1 isoform X1 [K10747; EC 6.5.1.1, 6.5.1.6, 6.5.1.7]
* 21401703: double-strand break repair protein MRE11 [K10865]
* 21409478: DNA repair protein RAD50 [K10866; EC 3.6.-.-]
* 21407869: nijmegen breakage syndrome 1 protein isoform X1 [K10867]
* 21394463: DNA repair protein RAD51 homolog 2 [K10869]
* 21408273: DNA repair protein RAD51 homolog 3 isoform X1 [K10870]
* 21394137: DNA repair protein RAD51 homolog 4 [K10871]
* 21384300: protein CHROMATIN REMODELING 35 [K10875; EC 5.6.2.-]
* 21390362: SNF2 domain-containing protein CLASSY 1 [K10875; EC 5.6.2.-]
* 21391485: protein CHROMATIN REMODELING 35 [K10875; EC 5.6.2.-]
* 21406140: SNF2 domain-containing protein CLASSY 3 [K10875; EC 5.6.2.-]
* 21407475: protein CHROMATIN REMODELING 35 [K10875; EC 5.6.2.-]
* 21410039: protein CHROMATIN REMODELING 35 [K10875; EC 5.6.2.-]
* 21410157: protein CHROMATIN REMODELING 25 [K10875; EC 5.6.2.-]
* 21406900: DNA repair protein XRCC2 homolog isoform X5 [K10879]
* 21384392: DNA repair protein XRCC3 homolog [K10880]
* 21394214: protein DELETION OF SUV3 SUPPRESSOR 1(I) [K10881]
* 21390140: crossover junction endonuclease EME1B [K10882; EC 3.1.22.-]
* 21386312: DEAD-box ATP-dependent RNA helicase FANCM [K10896]
* 21386406: ATP-dependent DNA helicase Q-like SIM isoform X1 [K10900; EC 5.6.2.4]
* 21386438: ATP-dependent DNA helicase Q-like SIM isoform X1 [K10900; EC 5.6.2.4]
* 21399756: ATP-dependent DNA helicase Q-like 4A [K10901; EC 5.6.2.4]
* 21410033: ATP-dependent DNA helicase Q-like 3 [K10901; EC 5.6.2.4]
* 21393444: recQ-mediated genome instability protein 1 [K10990]
* 21384715: uncharacterized protein LOC21384715 [K10994; EC 3.1.11.2]
* 21394107: cell cycle checkpoint control protein RAD9A [K10994; EC 3.1.11.2]
* 21408843: regulator of telomere elongation helicase 1 homolog isoform X1 [K11136; EC 5.6.2.3]
* 21403326: histone H2AX [K11251]
* 21390862: histone H1 [K11275]
* 21409352: histone H1 [K11275]
* 21385482: lys-63-specific deubiquitinase BRCC36 isoform X1 [K11864; EC 3.4.19.-]
* 21399130: BRISC and BRCA1-A complex member 2 isoform X2 [K12173]
* 112095210: uncharacterized protein LOC112095210 [K15078; EC 3.6.1.-]
* 21385039: structure-specific endonuclease subunit slx1 isoform X1 [K15078; EC 3.6.1.-]
* 21393980: uncharacterized protein LOC21393980 [K15078; EC 3.6.1.-]
* 21389540: flap endonuclease GEN-like 1 [K15338; EC 3.1.-.-]
* 21398855: flap endonuclease GEN-like 2 isoform X1 [K15338; EC 3.1.-.-]
* 21402259: flap endonuclease GEN-like 1 isoform X1 [K15338; EC 3.1.-.-]
* 21407586: Fanconi anemia group J protein homolog [K15362; EC 5.6.2.3]
* 21392348: recQ-mediated genome instability protein 2 [K15365]
* 21402467: uncharacterized protein LOC21402467 [K20776]
* 21406327: uncharacterized protein LOC21406327 [K20780]
* 21395388: E3 SUMO-protein ligase MMS21 [K22756; EC 2.3.2.-]
* 21394048: ATPase family AAA domain-containing protein FIGL1 [K22766; EC 5.6.2.-]
* 21391328: structural maintenance of chromosomes protein 5 [K22803]
* 21390059: structural maintenance of chromosomes protein 6B [K22804]
* 112091113: non-structural maintenance of chromosomes element 1 homolog isoform X1 [K22817; EC 2.3.2.27]
* 21400996: non-structural maintenance of chromosomes element 4 homolog A [K22825]
* 21394762: zinc finger SWIM domain-containing protein 7 isoform X1 [K25770]
